Organism: Solanum tuberosum
Source: MapMan bin assignment (Mercator4 v7, UniTato)

Genes assigned to this bin (9):
Soltu.DM.03G003860, Soltu.DM.02G024600, Soltu.DM.04G031470, Soltu.DM.02G024610, Soltu.DM.03G003880, Soltu.DM.02G006250, Soltu.DM.02G024620, Soltu.DM.02G024590, Soltu.DM.04G035860

MapMan bin: 21 > 6 > 2 > 5
Identifier: 21.6.2.5
Parent bin: 21 > 6 > 2
